Isopentenyl diphosphate biosynthesis via DXP pathway in Porphyromonas levii

Class: Isoprenoid biosynthesis. Proteins placed by automatic annotation (unreviewed entries).

Sub-pathway: isopentenyl diphosphate from 1-deoxy-D-xylulose 5-phosphate
Step 1 of 6: 1-deoxy-D-xylulose-5-phosphate reductoisomerase (EC 1.1.1.267). Genes: dxr (E4P47_05500, A0A4Y8WR06)
  2-C-methyl-D-erythritol 4-phosphate + NADP(+) = 1-deoxy-D-xylulose 5-phosphate + NADPH + H(+) [RHEA:13717]
Step 2 of 6: 2-C-methyl-D-erythritol 4-phosphate cytidylyltransferase (EC 2.7.7.60). Genes: ispD (E4P47_01880, A0A4Y8WRM0)
  2-C-methyl-D-erythritol 4-phosphate + CTP + H(+) = 4-CDP-2-C-methyl-D-erythritol + diphosphate [RHEA:13429]
Step 3 of 6: 4-(cytidine 5'-diphospho)-2-C-methyl-D-erythritol kinase (EC 2.7.1.148). Genes: ispE (E4P47_02445, A0A4Y8WQQ0)
  4-CDP-2-C-methyl-D-erythritol + ATP = 4-CDP-2-C-methyl-D-erythritol 2-phosphate + ADP + H(+) [RHEA:18437]
Step 4 of 6: 2-C-methyl-D-erythritol 2,4-cyclodiphosphate synthase (EC 4.6.1.12). Genes: ispF (E4P47_03680, A0A4Y8WQI2)
  4-CDP-2-C-methyl-D-erythritol 2-phosphate = 2-C-methyl-D-erythritol 2,4-cyclic diphosphate + CMP [RHEA:23864]
Step 5 of 6: (E)-4-hydroxy-3-methylbut-2-enyl-diphosphate synthase (flavodoxin) (EC 1.17.7.3); (E)-4-hydroxy-3-methylbut-2-enyl-diphosphate synthase (ferredoxin) (EC 1.17.7.1). Genes: ispG (E4P47_03615, A0A4Y8WQ12)
  (2E)-4-hydroxy-3-methylbut-2-enyl diphosphate + oxidized [flavodoxin] + H2O + 2 H(+) = 2-C-methyl-D-erythritol 2,4-cyclic diphosphate + reduced [flavodoxin] [RHEA:43604]
  (2E)-4-hydroxy-3-methylbut-2-enyl diphosphate + 2 oxidized [2Fe-2S]-[ferredoxin] + H2O = 2-C-methyl-D-erythritol 2,4-cyclic diphosphate + 2 reduced [2Fe-2S]-[ferredoxin] + H(+) [RHEA:26119]
Step 6 of 6: 4-hydroxy-3-methylbut-2-enyl diphosphate reductase (EC 1.17.7.4). Genes: cmk (E4P47_06710, A0A4Y8WN38)
  dimethylallyl diphosphate + 2 oxidized [2Fe-2S]-[ferredoxin] + H2O = (2E)-4-hydroxy-3-methylbut-2-enyl diphosphate + 2 reduced [2Fe-2S]-[ferredoxin] + 2 H(+) [RHEA:24825]
  isopentenyl diphosphate + 2 oxidized [2Fe-2S]-[ferredoxin] + H2O = (2E)-4-hydroxy-3-methylbut-2-enyl diphosphate + 2 reduced [2Fe-2S]-[ferredoxin] + 2 H(+) [RHEA:24488]
